MapMan bin: RNA processing > organelle machinery > RNA modification > C-to-U RNA editing
Species: Oropetium thomaeum
Database: MapMan bin assignment (PLAZA 5.0)
Identifier: 16.11.3.3
Parent bin: RNA processing > organelle machinery > RNA modification
Child terms with annotated genes: RNA processing > organelle machinery > RNA modification > C-to-U RNA editing > RNA editing factor (MORF) (5); RNA processing > organelle machinery > RNA modification > C-to-U RNA editing > RNA editing factor (ORRM) (7); RNA processing > organelle machinery > RNA modification > C-to-U RNA editing > RNA editing factor (OZ) (4); RNA processing > organelle machinery > RNA modification > C-to-U RNA editing > PPR-type RNA editing factor activities (43)

RNA processing > organelle machinery > RNA modification > C-to-U RNA editing > RNA editing factor (MORF) (5):
Ot_Chr10_g16937, Ot_Chr6_g01599, Ot_Chr9_g23335, Ot_Chr9_g14665, Ot_Chr6_g01695

RNA processing > organelle machinery > RNA modification > C-to-U RNA editing > RNA editing factor (ORRM) (7):
Ot_Chr3_g09054, Ot_Chr7_g16761, Ot_Chr9_g23333, Ot_Chr1_g26604, Ot_Chr1_gn31466, Ot_Chr10_g25591, Ot_Chr7_gn38067

RNA processing > organelle machinery > RNA modification > C-to-U RNA editing > RNA editing factor (OZ) (4):
Ot_Chr4_g08042 Ot_Chr4_g08010 Ot_Chr1_g21236 Ot_Chr3_g18669

RNA processing > organelle machinery > RNA modification > C-to-U RNA editing > PPR-type RNA editing factor activities (43):
Ot_Chr5_g03809, Ot_Chr9_g13829, Ot_Chr3_g07275, Ot_Chr4_gn35552, Ot_Chr5_gn36053, Ot_Chr1_gn30654, Ot_Chr7_gn37881, Ot_Chr6_g22740, Ot_Chr2_g10882, Ot_Chr5_gn36033, Ot_Chr3_g23924, Ot_Chr3_g12427, Ot_Chr6_g20817, Ot_Chr3_gn34753, Ot_Chr4_g07766, Ot_Chr3_g11886, Ot_Chr7_gn37697, Ot_Chr7_g10256, Ot_Chr3_g09634, Ot_Chr1_gn30695, Ot_Chr10_gn30136, Ot_Un66_gn41077, Ot_Chr2_g06060, Ot_Chr5_gn36022, Ot_Chr1_g04344,
Ot_Chr3_g12782, Ot_Chr3_g19433, Ot_Chr6_g01604, Ot_Chr2_gn32560, Ot_Chr6_g26187, Ot_Chr6_g23868, Ot_Chr3_g09999, Ot_Chr3_g18002, Ot_Chr9_gn39409, Ot_Chr1_g21749, Ot_Chr10_g17078, Ot_Chr3_g25060, Ot_Chr9_gn39268, Ot_Chr7_g10228, Ot_Chr1_gn30772, Ot_Chr1_g20048, Ot_Chr7_gn37731, Ot_Chr3_g22968
